Taurine biosynthesis in Leptosomus discolor

Class: Organosulfur biosynthesis. Proteins placed by automatic annotation (unreviewed entries).

Sub-pathway: hypotaurine from L-cysteine
Step 1 of 2: cysteine dioxygenase (EC 1.13.11.20). Genes: N330_04467 (A0A091PYY1)
  L-cysteine + O2 = 3-sulfino-L-alanine + H(+) [RHEA:20441]
